MapMan bin: Phytohormone action > ethylene > perception and signal transduction > signal transducer (EIN2)
Species: Digitaria exilis
Database: MapMan bin assignment (PLAZA 5.0)
Identifier: 11.5.2.6
Parent bin: Phytohormone action > ethylene > perception and signal transduction

Genes assigned to this bin (3):
- Dexi2A01G0003320
- Dexi2B01G0003140
- DexiUA01G0002450
